Pentose and glucuronate interconversions - Enterococcus saccharolyticus
KEGG pathway esy00040
Organism: Enterococcus saccharolyticus (Prokaryotes > Bacteria > Bacilli > Enterococcus)
Derived from the reference map by orthology, which does not show that the pathway is active here.
Only part of this genome's gene assignments is listed here.
Class: Metabolism > Carbohydrate metabolism

Reactions
  D-Glucose 1-phosphate => UDP-glucose. UTP + D-Glucose 1-phosphate <=> Diphosphate + UDP-glucose (R00289, EC 2.7.7.9). Catalysed by UTP--glucose-1-phosphate uridylyltransferase: galU (ACMHDP_04740), galU (ACMHDP_12030).
  D-Ribulose 5-phosphate <=> D-Xylulose 5-phosphate (R01529, EC 5.1.3.1). Catalysed by ribulose-phosphate 3-epimerase: rpe (ACMHDP_09680).
